TRNA-queuosine biosynthesis in Pedobacter suwonensis

Class: tRNA modification. Proteins placed by automatic annotation (unreviewed entries).

Member: tRNA-guanosine(34) preQ1 transglycosylase (EC 2.4.2.29). Genes: tgt (SAMN04488511_12121, A0A1I0U7C9)
  7-aminomethyl-7-carbaguanine + guanosine(34) in tRNA = 7-aminomethyl-7-carbaguanosine(34) in tRNA + guanine [RHEA:24104]
Member: S-adenosylmethionine:tRNA ribosyltransferase-isomerase (EC 2.4.99.17). Genes: queA (SAMN04488511_1229, A0A1I0U651)
  7-aminomethyl-7-carbaguanosine(34) in tRNA + S-adenosyl-L-methionine = epoxyqueuosine(34) in tRNA + adenine + L-methionine + 2 H(+) [RHEA:32155]
Member: epoxyqueuosine reductase (EC 1.17.99.6). Genes: queG (SAMN04488511_12031, A0A1I0U685)
  epoxyqueuosine(34) in tRNA + AH2 = queuosine(34) in tRNA + A + H2O [RHEA:32159]
